Iron-sulfur cluster biosynthesis in Permianibacter aggregans

Class: Cofactor biosynthesis. Proteins placed by automatic annotation (unreviewed entries).

Member: cysteine desulfurase (EC 2.8.1.7). Genes: iscS (EV696_12163, A0A4R6UI92)
  (sulfur carrier)-H + L-cysteine = (sulfur carrier)-SH + L-alanine [RHEA:43892]
